Na+-translocating Fd:NADH oxidoreductase in Uruburuella suis 125802

Genome GCF_022870845.1 (Betaproteobacteria); 1 of 6 orthologous groups present.

- RnfB, Na+-translocating ferredoxin:NAD+ oxidoreductase RNF, RnfB subunit (COG2878; EC 7.2.1.2): LVJ78_RS10785 (WP_132954046.1, 284 aa)
Not found in this genome: RnfA (COG4657), RnfC (COG4656), RnfD (COG4658), RnfE (COG4660), RnfG (COG4659)
